Exchange/demand reaction in Paeniclostridium sordellii E204
Subsystem of AGORA2 Paeniclostridium sordellii E204, a genome-scale metabolic model of Paeniclostridium sordellii E204, version 2.01. It holds 151 reactions and 111 genes.
Reactions are grouped by the subsystem they have in other AGORA2 strains.

1. Demand for ATP, Cytosolic
   ATP + Water → ADP + proton + hydrogenphosphate  (cytoplasm)

2. DNA replication
   → DNA replication  (cytoplasm)
   Genes: Paeniclostridium_sordellii_E204__.RAST.CDS.2252 and Paeniclostridium_sordellii_E204__.RAST.CDS.3101 and unknown gene and Paeniclostridium_sordellii_E204__.RAST.CDS.3246 and unknown genes and Paeniclostridium_sordellii_E204__.RAST.CDS.2354 and Paeniclostridium_sordellii_E204__.RAST.CDS.1464 and Paeniclostridium_sordellii_E204__.RAST.CDS.2269 and (Paeniclostridium_sordellii_E204__.RAST.CDS.2566 or Paeniclostridium_sordellii_E204__.RAST.CDS.819 or Paeniclostridium_sordellii_E204__.RAST.CDS.3126) and Paeniclostridium_sordellii_E204__.RAST.CDS.1793 and Paeniclostridium_sordellii_E204__.RAST.CDS.834 and Paeniclostridium_sordellii_E204__.RAST.CDS.2678 and Paeniclostridium_sordellii_E204__.RAST.CDS.1465 and Paeniclostridium_sordellii_E204__.RAST.CDS.2505 and Paeniclostridium_sordellii_E204__.RAST.CDS.1615 and Paeniclostridium_sordellii_E204__.RAST.CDS.3106 and Paeniclostridium_sordellii_E204__.RAST.CDS.3291 and unknown gene and Paeniclostridium_sordellii_E204__.RAST.CDS.3100 and (Paeniclostridium_sordellii_E204__.RAST.CDS.2500 or Paeniclostridium_sordellii_E204__.RAST.CDS.1428 or Paeniclostridium_sordellii_E204__.RAST.CDS.1505) and unknown gene and Paeniclostridium_sordellii_E204__.RAST.CDS.3104

3. Protein biosynthesis
   → Protein biosynthesis  (cytoplasm)
   Genes: (Paeniclostridium_sordellii_E204__.RAST.CDS.1748 or Paeniclostridium_sordellii_E204__.RAST.CDS.2659) and unknown gene and Paeniclostridium_sordellii_E204__.RAST.CDS.1635 and Paeniclostridium_sordellii_E204__.RAST.CDS.1479 and Paeniclostridium_sordellii_E204__.RAST.CDS.2772 and Paeniclostridium_sordellii_E204__.RAST.CDS.1766 and Paeniclostridium_sordellii_E204__.RAST.CDS.1724 and Paeniclostridium_sordellii_E204__.RAST.CDS.3201 and (Paeniclostridium_sordellii_E204__.RAST.CDS.623 or Paeniclostridium_sordellii_E204__.RAST.CDS.3277) and Paeniclostridium_sordellii_E204__.RAST.CDS.2369 and Paeniclostridium_sordellii_E204__.RAST.CDS.1552 and Paeniclostridium_sordellii_E204__.RAST.CDS.1747 and Paeniclostridium_sordellii_E204__.RAST.CDS.901 and Paeniclostridium_sordellii_E204__.RAST.CDS.2773 and Paeniclostridium_sordellii_E204__.RAST.CDS.1782 and Paeniclostridium_sordellii_E204__.RAST.CDS.3131 and Paeniclostridium_sordellii_E204__.RAST.CDS.1732 and Paeniclostridium_sordellii_E204__.RAST.CDS.1646 and Paeniclostridium_sordellii_E204__.RAST.CDS.3234 and Paeniclostridium_sordellii_E204__.RAST.CDS.1539 and Paeniclostridium_sordellii_E204__.RAST.CDS.2265 and Paeniclostridium_sordellii_E204__.RAST.CDS.1729 and Paeniclostridium_sordellii_E204__.RAST.CDS.2544 and Paeniclostridium_sordellii_E204__.RAST.CDS.1725 and Paeniclostridium_sordellii_E204__.RAST.CDS.1755 and (Paeniclostridium_sordellii_E204__.RAST.CDS.1768 or Paeniclostridium_sordellii_E204__.RAST.CDS.92) and Paeniclostridium_sordellii_E204__.RAST.CDS.1777 and Paeniclostridium_sordellii_E204__.RAST.CDS.3193 and Paeniclostridium_sordellii_E204__.RAST.CDS.3125 and Paeniclostridium_sordellii_E204__.RAST.CDS.3127 and Paeniclostridium_sordellii_E204__.RAST.CDS.1726 and Paeniclostridium_sordellii_E204__.RAST.CDS.1756 and Paeniclostridium_sordellii_E204__.RAST.CDS.1734 and Paeniclostridium_sordellii_E204__.RAST.CDS.1721 and Paeniclostridium_sordellii_E204__.RAST.CDS.1739 and Paeniclostridium_sordellii_E204__.RAST.CDS.1720 and Paeniclostridium_sordellii_E204__.RAST.CDS.2372 and Paeniclostridium_sordellii_E204__.RAST.CDS.1727 and Paeniclostridium_sordellii_E204__.RAST.CDS.1736 and Paeniclostridium_sordellii_E204__.RAST.CDS.1722 and Paeniclostridium_sordellii_E204__.RAST.CDS.2778 and Paeniclostridium_sordellii_E204__.RAST.CDS.1648 and Paeniclostridium_sordellii_E204__.RAST.CDS.3107 and Paeniclostridium_sordellii_E204__.RAST.CDS.2867 and Paeniclostridium_sordellii_E204__.RAST.CDS.1738 and unknown gene and Paeniclostridium_sordellii_E204__.RAST.CDS.1778 and (Paeniclostridium_sordellii_E204__.RAST.CDS.116 or Paeniclostridium_sordellii_E204__.RAST.CDS.2868) and Paeniclostridium_sordellii_E204__.RAST.CDS.1723 and Paeniclostridium_sordellii_E204__.RAST.CDS.2330 and Paeniclostridium_sordellii_E204__.RAST.CDS.1614 and Paeniclostridium_sordellii_E204__.RAST.CDS.2769 and Paeniclostridium_sordellii_E204__.RAST.CDS.1745 and Paeniclostridium_sordellii_E204__.RAST.CDS.2785 and Paeniclostridium_sordellii_E204__.RAST.CDS.1781 and Paeniclostridium_sordellii_E204__.RAST.CDS.1746 and Paeniclostridium_sordellii_E204__.RAST.CDS.1737 and Paeniclostridium_sordellii_E204__.RAST.CDS.2341 and Paeniclostridium_sordellii_E204__.RAST.CDS.1750 and Paeniclostridium_sordellii_E204__.RAST.CDS.1731 and Paeniclostridium_sordellii_E204__.RAST.CDS.1719 and Paeniclostridium_sordellii_E204__.RAST.CDS.2007 and Paeniclostridium_sordellii_E204__.RAST.CDS.2261 and Paeniclostridium_sordellii_E204__.RAST.CDS.2777 and unknown gene and Paeniclostridium_sordellii_E204__.RAST.CDS.1733 and Paeniclostridium_sordellii_E204__.RAST.CDS.1787 and Paeniclostridium_sordellii_E204__.RAST.CDS.1791 and Paeniclostridium_sordellii_E204__.RAST.CDS.1783 and Paeniclostridium_sordellii_E204__.RAST.CDS.2352 and Paeniclostridium_sordellii_E204__.RAST.CDS.1728 and Paeniclostridium_sordellii_E204__.RAST.CDS.1538 and Paeniclostridium_sordellii_E204__.RAST.CDS.1414 and (Paeniclostridium_sordellii_E204__.RAST.CDS.2829 or Paeniclostridium_sordellii_E204__.RAST.CDS.3064) and unknown gene and Paeniclostridium_sordellii_E204__.RAST.CDS.1735 and Paeniclostridium_sordellii_E204__.RAST.CDS.1730

4. RNA transcription
   → RNA transcription  (cytoplasm)
   Genes: Paeniclostridium_sordellii_E204__.RAST.CDS.1749 and Paeniclostridium_sordellii_E204__.RAST.CDS.3108 and Paeniclostridium_sordellii_E204__.RAST.CDS.2301 and Paeniclostridium_sordellii_E204__.RAST.CDS.1780 and unknown gene and Paeniclostridium_sordellii_E204__.RAST.CDS.1422 and (Paeniclostridium_sordellii_E204__.RAST.CDS.1020 or Paeniclostridium_sordellii_E204__.RAST.CDS.1980 or Paeniclostridium_sordellii_E204__.RAST.CDS.833) and unknown gene and Paeniclostridium_sordellii_E204__.RAST.CDS.2262 and Paeniclostridium_sordellii_E204__.RAST.CDS.1779 and unknown genes and Paeniclostridium_sordellii_E204__.RAST.CDS.2271

Boundary reactions, cytoplasm, leaves the system: 4-Hydroxy-benzyl alcohol; 5-deoxyribose; Hydroquinone; Biotin.

Boundary reactions, extracellular, both ways: 1,2-Diacyl-sn-glycerol (dioctadecanoyl, n-C18:0); meso-2,6-Diaminoheptanedioate; 4-Aminobutanoate; L-cysteate(1-); Acetate; Acetaldehyde; N-acetyl-D-glucosamine; Adenosine; Adenosylcobalamin; D-alanine; L-alanine; L-alanyl-L-aspartate; L-alanyl-L-glutamine; L-alanyl-L-glutamate; L-alanylglycine; L-alanyl-L-histidine; L-alanyl-L-leucine; L-alanyl-L-threonine; Arbutin; L-arginine; Arsenobetaine; arsenite; arsenate; L-aspartate; (R)-3-hydroxybutyrate; Biotin; Butyrate; butanesulfonate; calcium(2+); Cob(I)alamin; Cob(II)alamin; Cadmium; cellobiose; L-cysteinylglycine; Methanethiol; Chloride; Carbon dioxide; Co2+; chromate; Cu2+; Cytidine; 2-deoxyadenosine; Deoxycytidine; Deoxyguanosine; Deoxyinosine; 2-deoxy-D-ribose; Deoxyuridine; ethanesulfonate; Ethanol; Fe2+; Fe3+; Ferrichrome; Formate; D-Fructose; Fumarate; galactitol; D-Glucosamine; glycolaldehyde; D-glucose; L-glutamate; Glycine; Glycyl-L-asparagine; Glycyl-L-aspartate; glycine betaine; Glycerol; Glycerol 3-phosphate; Gly-Cys; Glycyl-L-glutamine; Glycyl-L-glutamate; Glycylleucine; Glycyl-L-methionine; Glycylphenylalanine; Glycylproline; Glycyl-L-tyrosine; proton; Hydrogen; Water; hexanesulfonate; Hg2+; L-histidine; Hypoxanthine; L-isoleucine; Indole; Inosine; Isethionic acid; Isobutyrate, 2-Methylpropanoate; Isocaproate; Isovalerate, 3-Methylbutanoate; potassium; D-lactate; L-leucine; L-lysine; Maltose; D-Mannose; L-methionine; L-methionyl-L-alanine; magnesium; Mn2+; D-Mannitol; 3-(n-Morpholino)Propanesulfonic Acid; Menaquinone 7; methanesulfonate; Sodium; Nicotinate; Ammonium; O2; Ornithine; phenylacetate; Lead; L-phenylalanine; Protoheme; keto-phenylpyruvate; hydrogenphosphate; (R)-Pantothenate; Propionate; L-proline; Putrescine; D-ribose; Riboflavin; Salicin; D-glucitol; D-serine; L-serine; Siroheme; sulfate; Spermidine; Succinate; Sucrose; sulfoacetate; Taurine; Thiamin; L-threonine; Thymidine; Trehalose; L-tryptophan; L-tyrosine; uracil; Urea; Uridine; L-valine; Zinc.

Boundary reactions, cytoplasm, both ways: Produced biomass; Peptidoglycan polymer (n-1 subunits).

Genes: Paeniclostridium_sordellii_E204__.RAST.CDS.2252, Paeniclostridium_sordellii_E204__.RAST.CDS.3101, Paeniclostridium_sordellii_E204__.RAST.CDS.3246, Paeniclostridium_sordellii_E204__.RAST.CDS.2354, Paeniclostridium_sordellii_E204__.RAST.CDS.1464, Paeniclostridium_sordellii_E204__.RAST.CDS.2269, Paeniclostridium_sordellii_E204__.RAST.CDS.2566, Paeniclostridium_sordellii_E204__.RAST.CDS.819, Paeniclostridium_sordellii_E204__.RAST.CDS.3126, Paeniclostridium_sordellii_E204__.RAST.CDS.1793, Paeniclostridium_sordellii_E204__.RAST.CDS.834, Paeniclostridium_sordellii_E204__.RAST.CDS.2678, Paeniclostridium_sordellii_E204__.RAST.CDS.1465, Paeniclostridium_sordellii_E204__.RAST.CDS.2505, Paeniclostridium_sordellii_E204__.RAST.CDS.1615, Paeniclostridium_sordellii_E204__.RAST.CDS.3106, Paeniclostridium_sordellii_E204__.RAST.CDS.3291, Paeniclostridium_sordellii_E204__.RAST.CDS.3100, Paeniclostridium_sordellii_E204__.RAST.CDS.2500, Paeniclostridium_sordellii_E204__.RAST.CDS.1428, Paeniclostridium_sordellii_E204__.RAST.CDS.1505, Paeniclostridium_sordellii_E204__.RAST.CDS.3104, Paeniclostridium_sordellii_E204__.RAST.CDS.1748, Paeniclostridium_sordellii_E204__.RAST.CDS.2659, Paeniclostridium_sordellii_E204__.RAST.CDS.1635, Paeniclostridium_sordellii_E204__.RAST.CDS.1479, Paeniclostridium_sordellii_E204__.RAST.CDS.2772, Paeniclostridium_sordellii_E204__.RAST.CDS.1766, Paeniclostridium_sordellii_E204__.RAST.CDS.1724, Paeniclostridium_sordellii_E204__.RAST.CDS.3201, Paeniclostridium_sordellii_E204__.RAST.CDS.623, Paeniclostridium_sordellii_E204__.RAST.CDS.3277, Paeniclostridium_sordellii_E204__.RAST.CDS.2369, Paeniclostridium_sordellii_E204__.RAST.CDS.1552, Paeniclostridium_sordellii_E204__.RAST.CDS.1747, Paeniclostridium_sordellii_E204__.RAST.CDS.901, Paeniclostridium_sordellii_E204__.RAST.CDS.2773, Paeniclostridium_sordellii_E204__.RAST.CDS.1782, Paeniclostridium_sordellii_E204__.RAST.CDS.3131, Paeniclostridium_sordellii_E204__.RAST.CDS.1732, Paeniclostridium_sordellii_E204__.RAST.CDS.1646, Paeniclostridium_sordellii_E204__.RAST.CDS.3234, Paeniclostridium_sordellii_E204__.RAST.CDS.1539, Paeniclostridium_sordellii_E204__.RAST.CDS.2265, Paeniclostridium_sordellii_E204__.RAST.CDS.1729, Paeniclostridium_sordellii_E204__.RAST.CDS.2544, Paeniclostridium_sordellii_E204__.RAST.CDS.1725, Paeniclostridium_sordellii_E204__.RAST.CDS.1755, Paeniclostridium_sordellii_E204__.RAST.CDS.1768, Paeniclostridium_sordellii_E204__.RAST.CDS.92, Paeniclostridium_sordellii_E204__.RAST.CDS.1777, Paeniclostridium_sordellii_E204__.RAST.CDS.3193, Paeniclostridium_sordellii_E204__.RAST.CDS.3125, Paeniclostridium_sordellii_E204__.RAST.CDS.3127, Paeniclostridium_sordellii_E204__.RAST.CDS.1726, Paeniclostridium_sordellii_E204__.RAST.CDS.1756, Paeniclostridium_sordellii_E204__.RAST.CDS.1734, Paeniclostridium_sordellii_E204__.RAST.CDS.1721, Paeniclostridium_sordellii_E204__.RAST.CDS.1739, Paeniclostridium_sordellii_E204__.RAST.CDS.1720, Paeniclostridium_sordellii_E204__.RAST.CDS.2372, Paeniclostridium_sordellii_E204__.RAST.CDS.1727, Paeniclostridium_sordellii_E204__.RAST.CDS.1736, Paeniclostridium_sordellii_E204__.RAST.CDS.1722, Paeniclostridium_sordellii_E204__.RAST.CDS.2778, Paeniclostridium_sordellii_E204__.RAST.CDS.1648, Paeniclostridium_sordellii_E204__.RAST.CDS.3107, Paeniclostridium_sordellii_E204__.RAST.CDS.2867, Paeniclostridium_sordellii_E204__.RAST.CDS.1738, Paeniclostridium_sordellii_E204__.RAST.CDS.1778, Paeniclostridium_sordellii_E204__.RAST.CDS.116, Paeniclostridium_sordellii_E204__.RAST.CDS.2868, Paeniclostridium_sordellii_E204__.RAST.CDS.1723, Paeniclostridium_sordellii_E204__.RAST.CDS.2330, Paeniclostridium_sordellii_E204__.RAST.CDS.1614, Paeniclostridium_sordellii_E204__.RAST.CDS.2769, Paeniclostridium_sordellii_E204__.RAST.CDS.1745, Paeniclostridium_sordellii_E204__.RAST.CDS.2785, Paeniclostridium_sordellii_E204__.RAST.CDS.1781, Paeniclostridium_sordellii_E204__.RAST.CDS.1746, Paeniclostridium_sordellii_E204__.RAST.CDS.1737, Paeniclostridium_sordellii_E204__.RAST.CDS.2341, Paeniclostridium_sordellii_E204__.RAST.CDS.1750, Paeniclostridium_sordellii_E204__.RAST.CDS.1731, Paeniclostridium_sordellii_E204__.RAST.CDS.1719, Paeniclostridium_sordellii_E204__.RAST.CDS.2007, Paeniclostridium_sordellii_E204__.RAST.CDS.2261, Paeniclostridium_sordellii_E204__.RAST.CDS.2777, Paeniclostridium_sordellii_E204__.RAST.CDS.1733, Paeniclostridium_sordellii_E204__.RAST.CDS.1787, Paeniclostridium_sordellii_E204__.RAST.CDS.1791, Paeniclostridium_sordellii_E204__.RAST.CDS.1783, Paeniclostridium_sordellii_E204__.RAST.CDS.2352, Paeniclostridium_sordellii_E204__.RAST.CDS.1728, Paeniclostridium_sordellii_E204__.RAST.CDS.1538, Paeniclostridium_sordellii_E204__.RAST.CDS.1414, Paeniclostridium_sordellii_E204__.RAST.CDS.2829, Paeniclostridium_sordellii_E204__.RAST.CDS.3064, Paeniclostridium_sordellii_E204__.RAST.CDS.1735, Paeniclostridium_sordellii_E204__.RAST.CDS.1730, Paeniclostridium_sordellii_E204__.RAST.CDS.1749, Paeniclostridium_sordellii_E204__.RAST.CDS.3108, Paeniclostridium_sordellii_E204__.RAST.CDS.2301, Paeniclostridium_sordellii_E204__.RAST.CDS.1780, Paeniclostridium_sordellii_E204__.RAST.CDS.1422, Paeniclostridium_sordellii_E204__.RAST.CDS.1020, Paeniclostridium_sordellii_E204__.RAST.CDS.1980, Paeniclostridium_sordellii_E204__.RAST.CDS.833, Paeniclostridium_sordellii_E204__.RAST.CDS.2262, Paeniclostridium_sordellii_E204__.RAST.CDS.1779, Paeniclostridium_sordellii_E204__.RAST.CDS.2271